# Valine, leucine and isoleucine biosynthesis - Geoalkalibacter halelectricus
KEGG pathway ghc00290
Organism: Geoalkalibacter halelectricus (Prokaryotes > Bacteria > Thermodesulfobacteriota > Geoalkalibacter)
Genes are placed on KEGG's reference pathway by orthology. The organism may not use every step.
Class: Metabolism > Amino acid metabolism

## Valine/isoleucine biosynthesis, pyruvate => valine / 2-oxobutanoate => isoleucine (module M00019, complete in this genome)
Step 1: Pyruvate => (S)-2-Acetolactate. (S)-2-Acetolactate + CO2 <=> 2 Pyruvate (R00226, EC 2.2.1.6). Catalysed by acetolactate synthase I/II/III large subunit: L9S41_03085, ilvB (L9S41_13645), ilvB (L9S41_14405); acetolactate synthase I/III small subunit: ilvN (L9S41_13640).
Step 2: (S)-2-Acetolactate <=> 3-Hydroxy-3-methyl-2-oxobutanoic acid (R05071, EC 1.1.1.86). Catalysed by ketol-acid reductoisomerase: ilvC (L9S41_13635).
Step 3: 3-Hydroxy-3-methyl-2-oxobutanoic acid <=> (R)-2,3-Dihydroxy-3-methylbutanoate. (R)-2,3-Dihydroxy-3-methylbutanoate + NADP+ <=> 3-Hydroxy-3-methyl-2-oxobutanoic acid + NADPH + H+ (R04440, EC 1.1.1.86). Catalysed by ketol-acid reductoisomerase: ilvC.
* Alternative to steps 2-3: (S)-2-Acetolactate => (R)-2,3-Dihydroxy-3-methylbutanoate. (R)-2,3-Dihydroxy-3-methylbutanoate + NADP+ <=> (S)-2-Acetolactate + NADPH + H+ (R04439, EC 1.1.1.86). Catalysed by ketol-acid reductoisomerase: ilvC.
Step 4: (R)-2,3-Dihydroxy-3-methylbutanoate => 3-Methyl-2-oxobutanoic acid. (R)-2,3-Dihydroxy-3-methylbutanoate <=> 3-Methyl-2-oxobutanoic acid + H2O (R04441, EC 4.2.1.9). Catalysed by dihydroxy-acid dehydratase: ilvD (L9S41_13650).
Step 5: 3-Methyl-2-oxobutanoic acid => L-Valine. L-Valine + 2-Oxoglutarate <=> 3-Methyl-2-oxobutanoic acid + L-Glutamate (R01214, EC 2.6.1.42). Catalysed by branched-chain amino acid aminotransferase: L9S41_01755, L9S41_14810.
Step 6: New starting compound: 2-Oxobutanoate => (S)-2-Aceto-2-hydroxybutanoate. Pyruvate + 2-Oxobutanoate <=> (S)-2-Aceto-2-hydroxybutanoate + CO2 (R08648, EC 2.2.1.6). Catalysed by acetolactate synthase I/II/III large subunit: L9S41_03085, ilvB; acetolactate synthase I/III small subunit: ilvN.
Step 7: (S)-2-Aceto-2-hydroxybutanoate <=> (R)-3-Hydroxy-3-methyl-2-oxopentanoate (R05069, EC 1.1.1.86). Catalysed by ketol-acid reductoisomerase: ilvC.
Step 8: (R)-3-Hydroxy-3-methyl-2-oxopentanoate <=> (R)-2,3-Dihydroxy-3-methylpentanoate. (R)-2,3-Dihydroxy-3-methylpentanoate + NADP+ <=> (R)-3-Hydroxy-3-methyl-2-oxopentanoate + NADPH + H+ (R05068, EC 1.1.1.86). Catalysed by ketol-acid reductoisomerase: ilvC.
Step 9: (R)-2,3-Dihydroxy-3-methylpentanoate => (S)-3-Methyl-2-oxopentanoic acid. (R)-2,3-Dihydroxy-3-methylpentanoate <=> (S)-3-Methyl-2-oxopentanoic acid + H2O (R05070, EC 4.2.1.9). Catalysed by dihydroxy-acid dehydratase: ilvD.
Step 10: (S)-3-Methyl-2-oxopentanoic acid => L-Isoleucine. L-Isoleucine + 2-Oxoglutarate <=> (S)-3-Methyl-2-oxopentanoic acid + L-Glutamate (R02199, EC 2.6.1.42). Catalysed by branched-chain amino acid aminotransferase: L9S41_01755, L9S41_14810.

## Leucine biosynthesis, 2-oxoisovalerate => 2-oxoisocaproate (module M00432, complete in this genome)
Step 1: 3-Methyl-2-oxobutanoic acid + Acetyl-CoA => alpha-Isopropylmalate. alpha-Isopropylmalate + CoA <=> Acetyl-CoA + 3-Methyl-2-oxobutanoic acid + H2O (R01213, EC 2.3.3.13). Catalysed by 2-isopropylmalate synthase: cimA (L9S41_05690), L9S41_13625.
Step 2: alpha-Isopropylmalate <=> (2R,3S)-3-Isopropylmalate. alpha-Isopropylmalate <=> 2-Isopropylmaleate + H2O (R03968, EC 4.2.1.33). Catalysed by 3-isopropylmalate/(R)-2-methylmalate dehydratase large subunit: L9S41_13620; 3-isopropylmalate/(R)-2-methylmalate dehydratase small subunit: leuD (L9S41_13615). Then: (2R,3S)-3-Isopropylmalate <=> 2-Isopropylmaleate + H2O (R04001, EC 4.2.1.33). Catalysed by 3-isopropylmalate/(R)-2-methylmalate dehydratase large subunit: L9S41_13620; 3-isopropylmalate/(R)-2-methylmalate dehydratase small subunit: leuD.
Step 3: (2R,3S)-3-Isopropylmalate => 4-Methyl-2-oxopentanoate. (2R,3S)-3-Isopropylmalate + NAD+ <=> (2S)-2-Isopropyl-3-oxosuccinate + NADH + H+ (R04426, EC 1.1.1.85). Catalysed by 3-isopropylmalate dehydrogenase: leuB (L9S41_13610). Then: 4-Methyl-2-oxopentanoate + CO2 <=> (2S)-2-Isopropyl-3-oxosuccinate (R01652). Non-enzymatic.

## Isoleucine biosynthesis, pyruvate => 2-oxobutanoate (module M00535, partly present)
Step 1: Pyruvate => (R)-2-Methylmalate. Reaction R07399. No gene is listed for this step.
Step 2: (R)-2-Methylmalate => 2-Methylmaleate. (R)-2-Methylmalate <=> 2-Methylmaleate + H2O (R03896, EC 4.2.1.35). Catalysed by 3-isopropylmalate/(R)-2-methylmalate dehydratase large subunit: L9S41_13620; 3-isopropylmalate/(R)-2-methylmalate dehydratase small subunit: leuD.
Step 3: 2-Methylmaleate => D-erythro-3-Methylmalate. 2-Methylmaleate + H2O <=> D-erythro-3-Methylmalate (R03898, EC 4.2.1.35). Catalysed by 3-isopropylmalate/(R)-2-methylmalate dehydratase large subunit: L9S41_13620; 3-isopropylmalate/(R)-2-methylmalate dehydratase small subunit: leuD.
Step 4: D-erythro-3-Methylmalate => 2-Oxobutanoate. 2-Oxobutanoate + CO2 + NADH + H+ <=> D-erythro-3-Methylmalate + NAD+ (R00994, EC 1.1.1.85). Catalysed by 3-isopropylmalate dehydrogenase: leuB.

## Further reactions
* L-Threonine => 2-Oxobutanoate. L-Threonine <=> 2-Oxobutanoate + Ammonia (R00996, EC 4.3.1.19). Catalysed by threonine dehydratase: ilvA (L9S41_10000), ilvA (L9S41_10265).
* L-Leucine <=> 4-Methyl-2-oxopentanoate. L-Leucine + 2-Oxoglutarate <=> 4-Methyl-2-oxopentanoate + L-Glutamate (R01090, EC 2.6.1.42). Catalysed by branched-chain amino acid aminotransferase: L9S41_01755, L9S41_14810.

## Compounds on the reference map, across all species
Pyruvate; Acetyl-CoA; 2-Oxobutanoate; L-Leucine; 3-Methyl-2-oxobutanoic acid; L-Valine; L-Threonine; 4-Methyl-2-oxopentanoate; L-Isoleucine; (S)-3-Methyl-2-oxopentanoic acid; 2-Methylmaleate; alpha-Isopropylmalate; (R)-2-Methylmalate; 2-Isopropylmaleate; 3-Hydroxy-3-methyl-2-oxobutanoic acid; (2S)-2-Isopropyl-3-oxosuccinate; (R)-2,3-Dihydroxy-3-methylbutanoate; (2R,3S)-3-Isopropylmalate; (S)-2-Aceto-2-hydroxybutanoate; (R)-2,3-Dihydroxy-3-methylpentanoate; (S)-2-Acetolactate; D-erythro-3-Methylmalate; (R)-3-Hydroxy-3-methyl-2-oxopentanoate

## Modules complete in this genome
* Valine/isoleucine biosynthesis, pyruvate => valine / 2-oxobutanoate => isoleucine (M00019)
* Isoleucine biosynthesis, threonine => 2-oxobutanoate => isoleucine (M00570)
* Leucine biosynthesis, 2-oxoisovalerate => 2-oxoisocaproate (M00432)

## Related pathways
* Glycine, serine and threonine metabolism; Valine, leucine and isoleucine degradation; Pyruvate metabolism
